# Thyroid hormone signaling pathway - Delphinapterus leucas (beluga whale)
KEGG pathway dle04919
Organism: Delphinapterus leucas (beluga whale) (Eukaryotes > Animals > Mammals > Artiodactyla)
Derived from the reference map by orthology, which does not show that the pathway is active here.
Class: Organismal Systems > Endocrine system

Interactions and regulation (reference wiring, genes placed by orthology)
- Triiodothyronine activates the complex of ITGB3 + ITGAV.
- The complex of ITGB3 + ITGAV indirectly activates PLCB4 group (PLCB4, PLCB1, PLCB2, PLCB3, PLCD1, PLCD3, PLCD4, PLCE1, PLCG1, PLCG2, PLCZ1) and HRAS/KRAS/NRAS.
- HRAS/KRAS/NRAS activates RAF1.
- RAF1 activates MAP2K1/MAP2K2 by phosphorylation.
- MAP2K1/MAP2K2 activates MAPK1/MAPK3 by phosphorylation.
- MAPK1/MAPK3 activates STAT1, TP53, ESR1 and THRB by phosphorylation.
- MAPK1/MAPK3 activates ATP1A4 group (ATP1A4, ATP1A1, ATP1A3, ATP1B1, ATP1B4, ATP1B3, ATP1B2, FXYD2, 111166986 [ATP1A]).
- PLCB4 group activates D-myo-Inositol 1,4,5-trisphosphate and Diacylglycerol.
- Diacylglycerol activates PRKCA/PRKCB/PRKCG.
- PRKCA/PRKCB/PRKCG indirectly activates MAPK1/MAPK3.
- PRKCA/PRKCB/PRKCG activates SLC9A1 by phosphorylation.
- 3',5'-Cyclic AMP activates PRKACA/PRKACB.
- PRKACA/PRKACB activates MAP2K1/MAP2K2.
- The complex of NCOR1 + SIN3A + HDAC2 group (HDAC2, HDAC1, HDAC3, 111164824 [HDAC1_2]) binds the complex of THRA/THRB + RXRA/RXRB/RXRG.
- Triiodothyronine binds THRA/THRB.
- Thyroxine activates the complex of ITGB3 + ITGAV.
- Calcium cation activates PRKCA/PRKCB/PRKCG.
- The complex of KAT2B/KAT2A + NCOA1/NCOA2/NCOA3 + CREBBP/EP300 binds the complex of THRA/THRB + RXRA/RXRB/RXRG.
- The complex of MED4 group (MED4, MED12, MED12L, MED13, MED13L, MED14, MED16, MED17, MED24, MED27, MED30) + MED1 + MED4 group binds the complex of THRA/THRB + RXRA/RXRB/RXRG.
- Triiodothyronine activates the complex of ITGB3 + ITGAV.
- The complex of ITGB3 + ITGAV activates SRC.
- SRC activates PIK3CA group (PIK3CA, PIK3CB, PIK3CD, PIK3R2, PIK3R3, PIK3R1) by phosphorylation.
- PIK3CA group indirectly activates ATP1A4 group.
- PIK3CA group activates Phosphatidylinositol-3,4,5-trisphosphate.
- PIK3CA group activates THRA.
- PIK3CA group indirectly induces expression of RCAN2 and HIF1A.
- Phosphatidylinositol-3,4,5-trisphosphate activates AKT1/AKT3/AKT2.
- AKT1/AKT3/AKT2 activates MDM2, TBC1D4 and PFKFB2 by phosphorylation.
- AKT1/AKT3/AKT2 inhibits GSK3B, TSC2, BAD, FOXO1 and CASP9 by phosphorylation.
- TSC2 inhibits RHEB.
- RHEB activates MTOR.
- GSK3B inhibits CTNNB1 by phosphorylation.
- MDM2 inhibits TP53.
- HIF1A induces expression of SLC2A1 and PFKP/PFKM/PFKL.
- THRB induces expression of CCND1, GATA4, RCAN1, HIF1A, MYC, ATP2A1/ATP2A3/ATP2A2, PLN, WNT4 and CTNNB1.
- Triiodothyronine binds THRB and THRA.
- THRB activates PIK3CA group.
- PDPK1 activates AKT1/AKT3/AKT2.
- THRA induces expression of ATP2A1/ATP2A3/ATP2A2, PLN, WNT4, CTNNB1, NOTCH1 group (NOTCH1, NOTCH2, NOTCH3, NOTCH4) and BMP4.
- Thyroxine binds THRA.
- THRA activates ACTB/ACTG1.

Genes
- WNT4 (111163319): protein Wnt-4 isoform X1 [K00408]
- PFKP (111164750): ATP-dependent 6-phosphofructokinase, platelet type isoform X1 [K00850; EC 2.7.1.11]
- PFKM (111174038): ATP-dependent 6-phosphofructokinase, muscle type isoform X1 [K00850; EC 2.7.1.11]
- PFKL (111186309): ATP-dependent 6-phosphofructokinase, liver type [K00850; EC 2.7.1.11]
- PIK3CA (111173839): phosphatidylinositol 4,5-bisphosphate 3-kinase catalytic subunit alpha isoform [K00922; EC 2.7.1.153]
- PIK3CB (111179235): phosphatidylinositol 4,5-bisphosphate 3-kinase catalytic subunit beta isoform isoform X1 [K00922; EC 2.7.1.153]
- PIK3CD (111187262): phosphatidylinositol 4,5-bisphosphate 3-kinase catalytic subunit delta isoform [K00922; EC 2.7.1.153]
- PLCG1 (111184170): 1-phosphatidylinositol 4,5-bisphosphate phosphodiesterase gamma-1 isoform X1 [K01116; EC 3.1.4.11]
- FXYD2 (111166927): sodium/potassium-transporting ATPase subunit gamma isoform X1 [K01538]
- 111166986: sodium/potassium-transporting ATPase subunit alpha-2 isoform X1 [K01539; EC 7.2.2.13]
- ATP1A4 (111166987): LOW QUALITY PROTEIN: sodium/potassium-transporting ATPase subunit alpha-4-like [K01539; EC 7.2.2.13]
- ATP1A1 (111179983): sodium/potassium-transporting ATPase subunit alpha-1 [K01539; EC 7.2.2.13]
- ATP1A3 (111180802): sodium/potassium-transporting ATPase subunit alpha-3 isoform X1 [K01539; EC 7.2.2.13]
- ATP1B1 (111167389): sodium/potassium-transporting ATPase subunit beta-1 [K01540]
- ATP1B4 (111168235): protein ATP1B4 isoform X1 [K01540]
- ATP1B3 (111179257): sodium/potassium-transporting ATPase subunit beta-3 [K01540]
- ATP1B2 (111185833): sodium/potassium-transporting ATPase subunit beta-2 isoform X1 [K01540]
- DIO1 (111175838): type I iodothyronine deiodinase isoform X1 [K01562; EC 1.21.99.4]
- CTNNB1 (111169438): catenin beta-1 [K02105]
- BAD (111183810): bcl2-associated agonist of cell death [K02158]
- NOTCH1 (111177023): neurogenic locus notch homolog protein 1 [K02599]
- PIK3R2 (111166652): phosphatidylinositol 3-kinase regulatory subunit beta [K02649]
- PIK3R3 (111175760): phosphatidylinositol 3-kinase regulatory subunit gamma isoform X1 [K02649]
- PIK3R1 (111185984): phosphatidylinositol 3-kinase regulatory subunit alpha isoform X1 [K02649]
- PRKCA (111182917): protein kinase C alpha type isoform X1 [K02677; EC 2.7.11.13]
- HRAS (111170340): GTPase HRas isoform X1 [K02833]
- GSK3B (111168040): glycogen synthase kinase-3 beta isoform X1 [K03083; EC 2.7.11.26]
- PRKACA (111166674): cAMP-dependent protein kinase catalytic subunit alpha [K04345; EC 2.7.11.11]
- PRKACB (111178380): cAMP-dependent protein kinase catalytic subunit beta isoform X1 [K04345; EC 2.7.11.11]
- RAF1 (111168973): RAF proto-oncogene serine/threonine-protein kinase isoform X1 [K04366; EC 2.7.11.1]
- MAP2K1 (111177745): dual specificity mitogen-activated protein kinase kinase 1 [K04368; EC 2.7.12.2]
- MAP2K2 (111165994): dual specificity mitogen-activated protein kinase kinase 2 isoform X1 [K04369; EC 2.7.12.2]
- MAPK1 (111163022): mitogen-activated protein kinase 1 isoform X1 [K04371; EC 2.7.11.24]
- MAPK3 (111182181): mitogen-activated protein kinase 3 [K04371; EC 2.7.11.24]
- MYC (111164391): myc proto-oncogene protein [K04377]
- CASP9 (111187099): caspase-9 [K04399; EC 3.4.22.62]
- TP53 (111185755): cellular tumor antigen p53 [K04451]
- AKT1 (111176008): RAC-alpha serine/threonine-protein kinase isoform X1 [K04456; EC 2.7.11.1]
- AKT3 (111177559): RAC-gamma serine/threonine-protein kinase [K04456; EC 2.7.11.1]
- AKT2 (111180855): RAC-beta serine/threonine-protein kinase [K04456; EC 2.7.11.1]
- CREBBP (111185248): CREB-binding protein isoform X1 [K04498; EC 2.3.1.48]
- EP300 (111186470): histone acetyltransferase p300 [K04498; EC 2.3.1.48]
- CCND1 (111183632): G1/S-specific cyclin-D1 [K04503]
- NCOR1 (111167742): nuclear receptor corepressor 1 isoform X1 [K04650]
- BMP4 (111173145): bone morphogenetic protein 4 [K04662]
- THRA (111166480): thyroid hormone receptor alpha [K05547]
- ACTB (111170344): actin, cytoplasmic 1 [K05692]
- ACTG1 (111182710): actin, cytoplasmic 2 [K05692]
- SRC (111184199): proto-oncogene tyrosine-protein kinase Src isoform X1 [K05704; EC 2.7.10.2]
- SLC9A1 (111163304): sodium/hydrogen exchanger 1 [K05742]
- PLN (111165040): cardiac phospholamban [K05852]
- ATP2A1 (111182199): sarcoplasmic/endoplasmic reticulum calcium ATPase 1 isoform X1 [K05853; EC 7.2.2.10]
- ATP2A3 (111185895): sarcoplasmic/endoplasmic reticulum calcium ATPase 3 isoform X1 [K05853; EC 7.2.2.10]
- ATP2A2 (111186914): sarcoplasmic/endoplasmic reticulum calcium ATPase 2 [K05853; EC 7.2.2.10]
- PLCD1 (111164251): 1-phosphatidylinositol 4,5-bisphosphate phosphodiesterase delta-1 isoform X2 [K05857; EC 3.1.4.11]
- PLCD3 (111170182): 1-phosphatidylinositol 4,5-bisphosphate phosphodiesterase delta-3 [K05857; EC 3.1.4.11]
- PLCD4 (111171832): 1-phosphatidylinositol 4,5-bisphosphate phosphodiesterase delta-4 isoform X1 [K05857; EC 3.1.4.11]
- PLCB4 (111165617): 1-phosphatidylinositol 4,5-bisphosphate phosphodiesterase beta-4 isoform X1 [K05858; EC 3.1.4.11]
- PLCB1 (111165653): 1-phosphatidylinositol 4,5-bisphosphate phosphodiesterase beta-1 isoform X1 [K05858; EC 3.1.4.11]
- PLCB2 (111181753): 1-phosphatidylinositol 4,5-bisphosphate phosphodiesterase beta-2 isoform X1 [K05858; EC 3.1.4.11]
- PLCB3 (111183812): 1-phosphatidylinositol 4,5-bisphosphate phosphodiesterase beta-3 [K05858; EC 3.1.4.11]
- PLCG2 (111179463): 1-phosphatidylinositol 4,5-bisphosphate phosphodiesterase gamma-2 [K05859; EC 3.1.4.11]
- PLCE1 (111172471): 1-phosphatidylinositol 4,5-bisphosphate phosphodiesterase epsilon-1 [K05860; EC 3.1.4.11]
- PLCZ1 (111176817): 1-phosphatidylinositol 4,5-bisphosphate phosphodiesterase zeta-1 [K05861; EC 3.1.4.11]
- KAT2B (111164807): LOW QUALITY PROTEIN: histone acetyltransferase KAT2B [K06062; EC 2.3.1.48]
- KAT2A (111166266): histone acetyltransferase KAT2A isoform X1 [K06062; EC 2.3.1.48]
- 111164824: histone deacetylase 2-like isoform X1 [K06067; EC 3.5.1.98]
- HDAC2 (111164829): histone deacetylase 2 [K06067; EC 3.5.1.98]
- HDAC1 (111175514): histone deacetylase 1 isoform X1 [K06067; EC 3.5.1.98]
- PDPK1 (111185202): 3-phosphoinositide-dependent protein kinase 1 isoform X1 [K06276; EC 2.7.11.1]
- ITGAV (111171639): integrin alpha-V isoform X1 [K06487]
- ITGB3 (111182589): integrin beta-3 isoform X1 [K06493]
- MDM2 (111173763): E3 ubiquitin-protein ligase Mdm2 isoform X1 [K06643; EC 2.3.2.27]
- FOXO1 (111175267): forkhead box protein O1 [K07201]
- MTOR (111187265): serine/threonine-protein kinase mTOR isoform X1 [K07203; EC 2.7.11.1]
- TSC2 (111185176): tuberin isoform X1 [K07207]
- RHEB (111176675): GTP-binding protein Rheb [K07208]
- SLC2A1 (111175689): solute carrier family 2, facilitated glucose transporter member 1 isoform X1 [K07299]
- DIO3 (111175919): thyroxine 5-deiodinase [K07754; EC 1.21.99.3]
- KRAS (111176851): GTPase KRas [K07827]
- NRAS (111179996): GTPase NRas [K07828]
- SLC16A10 (111164677): monocarboxylate transporter 10 [K08187]
- SLC16A2 (111178293): monocarboxylate transporter 8 isoform X1 [K08231]
- HIF1A (111173087): hypoxia-inducible factor 1-alpha isoform X1 [K08268]
- THRB (111164774): thyroid hormone receptor beta isoform X1 [K08362]
- RXRA (111177070): retinoic acid receptor RXR-alpha isoform X1 [K08524]
- RXRB (111178670): retinoic acid receptor RXR-beta isoform X1 [K08525]
- RXRG (111169246): retinoic acid receptor RXR-gamma isoform X1 [K08526]
- ESR1 (111167007): estrogen receptor [K08550]
- SLCO1C1 (111176827): solute carrier organic anion transporter family member 1C1 isoform X1 [K08747]
- NCOA1 (111175004): nuclear receptor coactivator 1 isoform X1 [K09101; EC 2.3.1.48]
- GATA4 (111185366): transcription factor GATA-4 isoform X1 [K09183]
- STAT1 (111171663): signal transducer and activator of transcription 1-alpha/beta isoform X1 [K11220]
- NCOA2 (111185570): nuclear receptor coactivator 2 isoform X1 [K11255]
- NCOA3 (111170158): nuclear receptor coactivator 3 isoform X1 [K11256; EC 2.3.1.48]
- HDAC3 (111183021): histone deacetylase 3 [K11404; EC 3.5.1.98]
- SIN3A (111177835): paired amphipathic helix protein Sin3a [K11644]
- MED17 (111167947): mediator of RNA polymerase II transcription subunit 17 [K15133]
- MED30 (111165199): mediator of RNA polymerase II transcription subunit 30 [K15143]
- MED1 (111166384): mediator of RNA polymerase II transcription subunit 1 isoform X1 [K15144]
- MED4 (111175322): mediator of RNA polymerase II transcription subunit 4 isoform X1 [K15146]
- MED14 (111165536): mediator of RNA polymerase II transcription subunit 14 isoform X1 [K15156]
- MED16 (111170496): mediator of RNA polymerase II transcription subunit 16 isoform X2 [K15159]
- MED12 (111167784): mediator of RNA polymerase II transcription subunit 12 [K15162]
- MED12L (111179311): mediator of RNA polymerase II transcription subunit 12-like protein isoform X1 [K15162]
- MED13 (111163759): mediator of RNA polymerase II transcription subunit 13 [K15164]
- MED13L (111186976): mediator of RNA polymerase II transcription subunit 13-like isoform X1 [K15164]
- MED24 (111166478): mediator of RNA polymerase II transcription subunit 24 isoform X1 [K15167]
- MED27 (111177100): mediator of RNA polymerase II transcription subunit 27 isoform X1 [K15170]
- RCAN1 (111163778): calcipressin-1 isoform X1 [K17901]
- TBC1D4 (111176487): TBC1 domain family member 4 isoform X1 [K17902]
- RCAN2 (111178886): calcipressin-2 [K17903]
- DIO2 (111176195): type II iodothyronine deiodinase [K17904; EC 1.21.99.4]
- PFKFB2 (111184740): 6-phosphofructo-2-kinase/fructose-2, 6-bisphosphatase 2 isoform X1 [K19029; EC 2.7.1.105, 3.1.3.46]
- PRKCB (111182232): protein kinase C beta type isoform X1 [K19662; EC 2.7.11.13]
- PRKCG (111180981): protein kinase C gamma type isoform X1 [K19663; EC 2.7.11.13]
- NOTCH2 (111179961): neurogenic locus notch homolog protein 2 isoform X1 [K20994]
- NOTCH3 (111166554): neurogenic locus notch homolog protein 3 isoform X1 [K20995]
- NOTCH4 (111170944): neurogenic locus notch homolog protein 4 isoform X1 [K20996]
